MapMan bin: Cell cycle organisation > cytokinesis > cell-plate formation > cell-plate-SNARE assembly protein (SEC11/KEULE)
Species: Micromonas commoda
Database: MapMan bin assignment (PLAZA 5.0)
Identifier: 13.4.2.4
Parent bin: Cell cycle organisation > cytokinesis > cell-plate formation

Genes assigned to this bin (1):
- MCO06G163
